Organism: Vigna radiata
Source: PlantRegMap
Method: promoter motif matches that lie in conserved elements or pass the FunTFBS conservation filter

Targets with a functional binding site (FunTFBS) (59):
Vradi0048s00810, Vradi02g09110, Vradi03g02230, Vradi10g12150, Vradi06g06510, Vradi02g12630, Vradi02g08170, Vradi02g10790, Vradi06g00910, Vradi0284s00070, Vradi11g03690, Vradi01g05860, Vradi09g00720, Vradi10g00580, Vradi0007s02310, Vradi11g09730, Vradi0023s00600, Vradi0275s00090, Vradi10g12100, Vradi11g08190, Vradi0234s00230, Vradi07g29320, Vradi10g11490, Vradi01g10720, Vradi07g24620,
Vradi05g21080, Vradi08g00170, Vradi05g17590, Vradi07g26080, Vradi10g02500, Vradi02g02990, Vradi05g10770, Vradi0246s00350, Vradi0264s00150, Vradi07g00290, Vradi01g00100, Vradi02g13330, Vradi05g08690, Vradi05g05530, Vradi07g27840, Vradi03g08490, Vradi01g09820, Vradi10g09690, Vradi07g26670, Vradi10g07270, Vradi05g02930, Vradi11g00930, Vradi01g11250, Vradi05g23540, Vradi0048s00840,
Vradi08g15910, Vradi11g07580, Vradi06g02790, Vradi10g00770, Vradi04g01560, Vradi05g07310, Vradi07g30690, Vradi02g09950, Vradi05g21090

Targets with a motif in a conserved element (115):
Vradi03g01990, Vradi11g06400, Vradi05g22180, Vradi01g11630, Vradi08g17510, Vradi05g07230, Vradi06g13560, Vradi11g08610, Vradi02g05470, Vradi02g04720, Vradi0267s00020, Vradi07g28720, Vradi0190s00330, Vradi03g09900, Vradi02g13830, Vradi07g02940, Vradi11g11090, Vradi02g13470, Vradi0007s02140, Vradi08g20040, Vradi0122s00220, Vradi0228s00090, Vradi07g30570, Vradi08g21370, Vradi0095s00040,
Vradi07g19660, Vradi08g18920, Vradi07g03710, Vradi0122s00280, Vradi0354s00040, Vradi01g10680, Vradi11g05890, Vradi07g28210, Vradi0007s01260, Vradi06g01600, Vradi07g20550, Vradi0259s00090, Vradi07g12380, Vradi0215s00040, Vradi08g23270, Vradi08g11020, Vradi07g29580, Vradi02g07880, Vradi11g03400, Vradi03g06050, Vradi02g06260, Vradi0158s00550, Vradi04g09120, Vradi08g23370, Vradi04g02260,
Vradi0111s00200, Vradi08g09860, Vradi10g04310, Vradi05g22700, Vradi05g22150, Vradi07g13220, Vradi0161s00340, Vradi05g17730, Vradi11g04970, Vradi06g13110, Vradi06g02380, Vradi0007s01250, Vradi01g11620, Vradi10g03780, Vradi02g12130, Vradi05g18210, Vradi07g02330, Vradi02g02720, Vradi10g10180, Vradi0122s00080, Vradi05g14550, Vradi02g02640, Vradi07g23290, Vradi10g09250, Vradi06g15160,
Vradi09g04160, Vradi02g09680, Vradi03g05120, Vradi05g11900, Vradi05g14020, Vradi01g11990, Vradi07g01950, Vradi04g03560, Vradi11g00360, Vradi07g26970, Vradi10g02120, Vradi06g04880, Vradi05g18310, Vradi07g06250, Vradi02g01650, Vradi03g05480, Vradi07g12000, Vradi03g07090, Vradi08g19090, Vradi09g00120, Vradi10g07950, Vradi0388s00020, Vradi0086s00500, Vradi09g07920, Vradi10g12470,
Vradi0269s00030, Vradi07g17590, Vradi10g08600, Vradi08g19470, Vradi0111s00050, Vradi04g10050, Vradi11g03770, Vradi0184s00160, Vradi02g02010, Vradi08g20380, Vradi0315s00140, Vradi07g18820, Vradi08g08870, Vradi08g15890, Vradi08g14280

Regulon: Vradi07g17090 targets
